MapMan bin: Carbohydrate metabolism > mannose metabolism > aldose 6-phosphate reductase
Species: Erigeron canadensis
Database: MapMan bin assignment (PLAZA 5.0)
Identifier: 3.6.3
Parent bin: Carbohydrate metabolism > mannose metabolism

Genes assigned to this bin (1):
- ECA233G0008
